Pathway: Nitrotoluene degradation - Hymenobacter monticola
KEGG pathway hmt00633
Organism: Hymenobacter monticola (Prokaryotes > Bacteria > Bacteroidota > Hymenobacter)
Genes are placed on KEGG's reference pathway by orthology. The organism may not use every step.
Class: Metabolism > Xenobiotics biodegradation and metabolism

## Reactions
  Trinitrotoluene => 4-Hydroxylamino-2,6-dinitrotoluene. Trinitrotoluene + 2 NADPH + 2 H+ <=> 4-Hydroxylamino-2,6-dinitrotoluene + 2 NADP+ + H2O (R08014, EC 1.-.-.-). Catalysed by N-ethylmaleimide reductase: MTP16_09580.
  Trinitrotoluene => 4-Hydroxylamino-2,6-dinitrotoluene. Trinitrotoluene + 2 NADH + 2 H+ <=> 4-Hydroxylamino-2,6-dinitrotoluene + 2 NAD+ + H2O (R08017, EC 1.-.-.-). Catalysed by N-ethylmaleimide reductase: MTP16_09580.
  Trinitrotoluene => 2-Hydroxylamino-4,6-dinitrotoluene. Trinitrotoluene + 2 NADH + 2 H+ <=> 2-Hydroxylamino-4,6-dinitrotoluene + 2 NAD+ + H2O (R08042, EC 1.-.-.-). Catalysed by N-ethylmaleimide reductase: MTP16_09580.
